EMBL GEMs Janibacter melonis CD11 4: Glycerophospholipid metabolism
Organism: Janibacter melonis CD11 4
52 reactions and 13 genes.
The model file names no subsystems; reactions are grouped by the subsystem or pathway that their identifiers have in BiGG, VMH, KEGG or MetaCyc, so a group may be only a fragment of its pathway.

1. 2-acyl-glycerophospho-ethanolamine acyltransferase (n-C12:0) (2AGPEAT120)
   2-Acyl-sn-glycero-3-phosphoethanolamine (n-C12:0) + ATP + Dodecanoate (n-C12:0) -> AMP + Phosphatidylethanolamine (didodecanoyl, n-C12:0) + Diphosphate  (cytosol)

2. 2-acyl-glycerophospho-ethanolamine acyltransferase (n-C14:0) (2AGPEAT140)
   2-Acyl-sn-glycero-3-phosphoethanolamine (n-C14:0) + ATP + Tetradecanoate (n-C14:0) -> AMP + Phosphatidylethanolamine (ditetradecanoyl, n-C14:0) + Diphosphate  (cytosol)

3. 2-acyl-glycerophospho-ethanolamine acyltransferase (n-C14:1) (2AGPEAT141)
   2-Acyl-sn-glycero-3-phosphoethanolamine (n-C14:1) + ATP + Tetradecenoate (n-C14:1) -> AMP + Phosphatidylethanolamine (ditetradec-7-enoyl, n-C14:1) + Diphosphate  (cytosol)

4. 2-acyl-glycerophospho-ethanolamine acyltransferase (n-C16:1) (2AGPEAT161)
   2-Acyl-sn-glycero-3-phosphoethanolamine (n-C16:1) + ATP + Hexadecenoate (n-C16:1) -> AMP + Phosphatidylethanolamine (dihexadec-9enoyl, n-C16:1) + Diphosphate  (cytosol)

5. 2-acyl-glycerophospho-ethanolamine acyltransferase (n-C18:1) (2AGPEAT181)
   2-Acyl-sn-glycero-3-phosphoethanolamine (n-C18:1) + ATP + Octadecenoate (n-C18:1) -> AMP + Phosphatidylethanolamine (dioctadec-11-enoyl, n-C18:1) + Diphosphate  (cytosol)

6. 2-acyl-glycerophospho-glycerol acyltransferase (n-C12:0) (2AGPGAT120)
   2-Acyl-sn-glycero-3-phosphoglycerol (n-C12:0) + ATP + Dodecanoate (n-C12:0) -> AMP + Phosphatidylglycerol (didodecanoyl, n-C12:0) + Diphosphate  (cytosol)

7. 2-acyl-glycerophospho-glycerol acyltransferase (n-C14:0) (2AGPGAT140)
   2-Acyl-sn-glycero-3-phosphoglycerol (n-C14:0) + ATP + Tetradecanoate (n-C14:0) -> AMP + Phosphatidylglycerol (ditetradecanoyl, n-C14:0) + Diphosphate  (cytosol)

8. 2-acyl-glycerophospho-glycerol acyltransferase (n-C14:1) (2AGPGAT141)
   2-Acyl-sn-glycero-3-phosphoglycerol (n-C14:1) + ATP + Tetradecenoate (n-C14:1) -> AMP + Phosphatidylglycerol (ditetradec-7-enoyl, n-C14:1) + Diphosphate  (cytosol)

9. Diacylglycerol kinase (n-C12:0) (DAGK120)
   1,2-Diacyl-sn-glycerol (didodecanoyl, n-C12:0) + ATP -> ADP + H+ + 1,2-didodecanoyl-sn-glycerol 3-phosphate  (cytosol)
   Genes: WP_068271434.1

10. Diacylglycerol kinase (n-C14:0) (DAGK140)
   1,2-Diacyl-sn-glycerol (ditetradecanoyl, n-C14:0) + ATP -> ADP + H+ + 1,2-ditetradecanoyl-sn-glycerol 3-phosphate  (cytosol)
   Genes: WP_068271434.1

11. Diacylglycerol kinase (n-C14:1) (DAGK141)
   1,2-Diacyl-sn-glycerol (ditetradec-7-enoyl, n-C14:1) + ATP -> ADP + H+ + 1,2-ditetradec-7-enoyl-sn-glycerol 3-phosphate  (cytosol)
   Genes: WP_068271434.1

12. Diacylglycerol kinase (n-C16:0) (DAGK160), EC 2.7.1.107
   1,2-Diacyl-sn-glycerol (dihexadecanoyl, n-C16:0) + ATP -> ADP + H+ + 1,2-dihexadecanoyl-sn-glycerol 3-phosphate  (cytosol)
   Genes: WP_068271434.1

13. CDP-diacylglycerol synthetase (n-C16:0) (DASYN160), EC 2.7.7.41
   CTP + H+ + 1,2-dihexadecanoyl-sn-glycerol 3-phosphate -> CDP-1,2-dihexadecanoylglycerol + Diphosphate  (cytosol)
   Genes: WP_083968742.1

14. Phosphatidylglycerol synthase (n-C16:0) (PGSA160), EC 2.7.8.5
   CDP-1,2-dihexadecanoylglycerol + Glycerol 3-phosphate -> CMP + H+ + Phosphatidylglycerophosphate (dihexadecanoyl, n-C16:0)  (cytosol)
   Genes: WP_068273923.1 or WP_083968950.1

15. Phosphatidylserine syntase (n-C16:0) (PSSA160), EC 2.7.8.8
   CDP-1,2-dihexadecanoylglycerol + L-Serine -> CMP + H+ + Phosphatidylserine (dihexadecanoyl, n-C16:0)  (cytosol)

16. Phosphatidylserine decarboxylase (n-C16:0) (PSD160), EC 4.1.1.65
   H+ + Phosphatidylserine (dihexadecanoyl, n-C16:0) -> CO2 + Phosphatidylethanolamine (dihexadecanoyl, n-C16:0)  (cytosol)

17. Diacylglycerol kinase (n-C16:1) (DAGK161)
   1,2-Diacyl-sn-glycerol (dihexadec-9-enoyl, n-C16:1) + ATP -> ADP + H+ + 1,2-dihexadec-9-enoyl-sn-glycerol 3-phosphate  (cytosol)
   Genes: WP_068271434.1

18. Diacylglycerol kinase (n-C18:1) (DAGK181)
   1,2-Diacyl-sn-glycerol (dioctadec-11-enoyl, n-C18:1) + ATP -> ADP + H+ + 1,2-dioctadec-11-enoyl-sn-glycerol 3-phosphate  (cytosol)
   Genes: WP_068271434.1

19. Lysophospholipase L2 (2-acylglycerophosphoethanolamine, n-C16:0) (LPLIPAL2E160), EC 3.1.1.5
   2-Acyl-sn-glycero-3-phosphoethanolamine (n-C16:0) + H2O -> Sn-Glycero-3-phosphoethanolamine + H+ + Hexadecanoate (n-C16:0)  (cytosol)
   Genes: WP_068270341.1

20. Glycerophosphodiester phosphodiesterase (Glycerophosphoethanolamine) (GPDDA2), EC 3.1.4.46
   Sn-Glycero-3-phosphoethanolamine + H2O -> Ethanolamine + Glycerol 3-phosphate + H+  (cytosol)
   Genes: WP_068273775.1 or WP_068274081.1

21. Glycerol-3-phosphate acyltransferase (C16:0) (G3PAT160), EC 2.3.1.15
   Glycerol 3-phosphate + Palmitoyl-ACP (n-C16:0ACP) -> 1-hexadecanoyl-sn-glycerol 3-phosphate + Acyl carrier protein  (cytosol)

22. 1-hexadecanoyl-sn-glycerol 3-phosphate O-acyltransferase (n-C16:0) (AGPAT160), EC 2.3.1.51
   1-hexadecanoyl-sn-glycerol 3-phosphate + Palmitoyl-ACP (n-C16:0ACP) -> Acyl carrier protein + 1,2-dihexadecanoyl-sn-glycerol 3-phosphate  (cytosol)
   Genes: WP_068270261.1 or WP_068275300.1 or WP_068276357.1

23. Glycerol-3-phosphate acyltransferase (C18:0) (G3PAT180), EC 2.3.1.15
   Glycerol 3-phosphate + Octadecanoyl-ACP (n-C18:0ACP) -> 1-octadecanoyl-sn-glycerol 3-phosphate + Acyl carrier protein  (cytosol)

24. 1-octadecanoyl-sn-glycerol 3-phosphate O-acyltransferase (n-C18:0) (AGPAT180), EC 2.3.1.51
   1-octadecanoyl-sn-glycerol 3-phosphate + Octadecanoyl-ACP (n-C18:0ACP) -> Acyl carrier protein + 1,2-dioctadecanoyl-sn-glycerol 3-phosphate  (cytosol)
   Genes: WP_068276357.1

25. CDP-diacylglycerol synthetase (n-C18:0) (DASYN180), EC 2.7.7.41
   CTP + H+ + 1,2-dioctadecanoyl-sn-glycerol 3-phosphate -> CDP-1,2-dioctadecanoylglycerol + Diphosphate  (cytosol)

26. Phosphatidylserine syntase (n-C18:0) (PSSA180), EC 2.7.8.8
   CDP-1,2-dioctadecanoylglycerol + L-Serine -> CMP + H+ + Phosphatidylserine (dioctadecanoyl, n-C18:0)  (cytosol)

27. Phosphatidylserine decarboxylase (n-C18:0) (PSD180), EC 4.1.1.65
   H+ + Phosphatidylserine (dioctadecanoyl, n-C18:0) -> CO2 + Phosphatidylethanolamine (dioctadecanoyl, n-C18:0)  (cytosol)

28. Glycerol-3-phosphate dehydrogenase (NAD) (G3PD1), EC 1.1.1.94
   Glycerol 3-phosphate + NAD+ <-> Dihydroxyacetone phosphate + H+ + NADH  (cytosol)
   Genes: WP_068270590.1 or WP_068273972.1 or WP_068274543.1

29. 2-acyl-glycerophospho-glycerol acyltransferase (n-C16:0) (2AGPGAT160)
   2-Acyl-sn-glycero-3-phosphoglycerol (n-C16:0) + ATP + Hexadecanoate (n-C16:0) -> AMP + Phosphatidylglycerol (dihexadecanoyl, n-C16:0) + Diphosphate  (cytosol)

30. Lysophospholipase L2 (2-acylglycerophosphoethanolamine, n-C18:0) (LPLIPAL2E180), EC 3.1.1.5
   2-Acyl-sn-glycero-3-phosphoethanolamine (n-C18:0) + H2O -> Sn-Glycero-3-phosphoethanolamine + H+ + Octadecanoate (n-C18:0)  (cytosol)
   Genes: WP_068270341.1

31. 2-acyl-glycerophospho-glycerol acyltransferase (n-C18:0) (2AGPGAT180)
   2-Acyl-sn-glycero-3-phosphoglycerol (n-C18:0) + ATP + Octadecanoate (n-C18:0) -> AMP + Phosphatidylglycerol (dioctadecanoyl, n-C18:0) + Diphosphate  (cytosol)

32. Phosphatidate phosphatase (periplasmic, n-C12:0) (PAPA120pp)
   H2O + 1,2-didodecanoyl-sn-glycerol 3-phosphate -> 1,2-Diacyl-sn-glycerol (didodecanoyl, n-C12:0) + Phosphate  (periplasm)

33. Phosphatidate phosphatase (periplasmic, n-C14:0) (PAPA140pp)
   H2O + 1,2-ditetradecanoyl-sn-glycerol 3-phosphate -> 1,2-Diacyl-sn-glycerol (ditetradecanoyl, n-C14:0) + Phosphate  (periplasm)

34. Phosphatidate phosphatase (periplasmic, n-C14:1) (PAPA141pp)
   H2O + 1,2-ditetradec-7-enoyl-sn-glycerol 3-phosphate -> 1,2-Diacyl-sn-glycerol (ditetradec-7-enoyl, n-C14:1) + Phosphate  (periplasm)

35. Phosphatidate phosphatase (periplasmic, n-C16:1) (PAPA161pp)
   H2O + 1,2-dihexadec-9-enoyl-sn-glycerol 3-phosphate -> 1,2-Diacyl-sn-glycerol (dihexadec-9-enoyl, n-C16:1) + Phosphate  (periplasm)

36. Phosphatidate phosphatase (periplasmic, n-C18:1) (PAPA181pp)
   H2O + 1,2-dioctadec-11-enoyl-sn-glycerol 3-phosphate -> 1,2-Diacyl-sn-glycerol (dioctadec-11-enoyl, n-C18:1) + Phosphate  (periplasm)

37. Phosphatidylglycerol phosphate phosphatase (periplasm, n-C16:0) (PGPP160pp), EC 3.1.3.27
   H2O + Phosphatidylglycerophosphate (dihexadecanoyl, n-C16:0) -> Phosphatidylglycerol (dihexadecanoyl, n-C16:0) + Phosphate  (periplasm)

38. Cardiolipin synthase (periplasmic, n-C16:0) (CLPNS160pp)
   2 Phosphatidylglycerol (dihexadecanoyl, n-C16:0) <-> Cardiolipin (tetrahexadecanoyl, n-C16:0) + Glycerol  (periplasm)

39. Cardiolipin hydrolase (periplasm, n-C16:0) (CLPNH160pp)
   Cardiolipin (tetrahexadecanoyl, n-C16:0) + H2O -> H+ + 1,2-dihexadecanoyl-sn-glycerol 3-phosphate + Phosphatidylglycerol (dihexadecanoyl, n-C16:0)  (periplasm)

40. Phosphatidate phosphatase (periplasmic, n-C16:0) (PAPA160pp), EC 3.1.3.4
   H2O + 1,2-dihexadecanoyl-sn-glycerol 3-phosphate -> 1,2-Diacyl-sn-glycerol (dihexadecanoyl, n-C16:0) + Phosphate  (periplasm)

41. Phospholipase A1 (phosphatidylglycerol, n-C16:0) (periplasm) (PLIPA1G160pp)
   H2O + Phosphatidylglycerol (dihexadecanoyl, n-C16:0) -> 2-Acyl-sn-glycero-3-phosphoglycerol (n-C16:0) + H+ + Hexadecanoate (n-C16:0)  (periplasm)

42. Phospholipase A1 (phosphatidylethanolamine, n-C12:0) (periplasm) (PLIPA1E120pp)
   H2O + Phosphatidylethanolamine (didodecanoyl, n-C12:0) -> 2-Acyl-sn-glycero-3-phosphoethanolamine (n-C12:0) + Dodecanoate (n-C12:0) + H+  (periplasm)

43. Phospholipase A1 (phosphatidylethanolamine, n-C14:0) (periplasm) (PLIPA1E140pp)
   H2O + Phosphatidylethanolamine (ditetradecanoyl, n-C14:0) -> 2-Acyl-sn-glycero-3-phosphoethanolamine (n-C14:0) + H+ + Tetradecanoate (n-C14:0)  (periplasm)

44. Phospholipase A1 (phosphatidylethanolamine, n-C14:1) (periplasm) (PLIPA1E141pp)
   H2O + Phosphatidylethanolamine (ditetradec-7-enoyl, n-C14:1) -> 2-Acyl-sn-glycero-3-phosphoethanolamine (n-C14:1) + H+ + Tetradecenoate (n-C14:1)  (periplasm)

45. Phospholipase A1 (phosphatidylethanolamine, n-C16:0) (periplasm) (PLIPA1E160pp), EC 3.1.1.32
   H2O + Phosphatidylethanolamine (dihexadecanoyl, n-C16:0) -> 2-Acyl-sn-glycero-3-phosphoethanolamine (n-C16:0) + H+ + Hexadecanoate (n-C16:0)  (periplasm)

46. Phospholipase A1 (phosphatidylethanolamine, n-C16:1) (periplasm) (PLIPA1E161pp)
   H2O + Phosphatidylethanolamine (dihexadec-9enoyl, n-C16:1) -> 2-Acyl-sn-glycero-3-phosphoethanolamine (n-C16:1) + H+ + Hexadecenoate (n-C16:1)  (periplasm)

47. Phospholipase A1 (phosphatidylethanolamine, n-C18:0) (periplasm) (PLIPA1E180pp), EC 3.1.1.32
   H2O + Phosphatidylethanolamine (dioctadecanoyl, n-C18:0) -> 2-Acyl-sn-glycero-3-phosphoethanolamine (n-C18:0) + H+ + Octadecanoate (n-C18:0)  (periplasm)

48. Phospholipase A1 (phosphatidylethanolamine, n-C18:1) (periplasm) (PLIPA1E181pp)
   H2O + Phosphatidylethanolamine (dioctadec-11-enoyl, n-C18:1) -> 2-Acyl-sn-glycero-3-phosphoethanolamine (n-C18:1) + H+ + Octadecenoate (n-C18:1)  (periplasm)

49. Phospholipase A1 (phosphatidylglycerol, n-C12:0) (periplasm) (PLIPA1G120pp)
   H2O + Phosphatidylglycerol (didodecanoyl, n-C12:0) -> 2-Acyl-sn-glycero-3-phosphoglycerol (n-C12:0) + Dodecanoate (n-C12:0) + H+  (periplasm)

50. Phospholipase A1 (phosphatidylglycerol, n-C14:0) (periplasm) (PLIPA1G140pp)
   H2O + Phosphatidylglycerol (ditetradecanoyl, n-C14:0) -> 2-Acyl-sn-glycero-3-phosphoglycerol (n-C14:0) + H+ + Tetradecanoate (n-C14:0)  (periplasm)

51. Phospholipase A1 (phosphatidylglycerol, n-C14:1) (periplasm) (PLIPA1G141pp)
   H2O + Phosphatidylglycerol (ditetradec-7-enoyl, n-C14:1) -> 2-Acyl-sn-glycero-3-phosphoglycerol (n-C14:1) + H+ + Tetradecenoate (n-C14:1)  (periplasm)

52. Phospholipase A1 (phosphatidylglycerol, n-C18:0) (periplasm) (PLIPA1G180pp)
   H2O + Phosphatidylglycerol (dioctadecanoyl, n-C18:0) -> 2-Acyl-sn-glycero-3-phosphoglycerol (n-C18:0) + H+ + Octadecanoate (n-C18:0)  (periplasm)

Genes: WP_068270261.1, WP_068275300.1, WP_068276357.1, WP_068271434.1, WP_083968742.1, WP_068270590.1, WP_068273972.1, WP_068274543.1, WP_068273775.1, WP_068274081.1, WP_068270341.1, WP_068273923.1, WP_083968950.1